Organism: Brassica napus
Source: MapMan bin assignment (PLAZA 5.0)

Genes assigned to this bin (5):
A02p24970, A06p28410, C02p39070, C03p06110, C03p65420

MapMan bin: Chromatin organisation > post-translational histone modification > histone lysine methylation > COMPASS histone trimethylation complex > component WDR5
Identifier: 12.3.3.1.3
Parent bin: Chromatin organisation > post-translational histone modification > histone lysine methylation > COMPASS histone trimethylation complex
